Organism: Corynebacterium imitans. Proteins placed by automatic annotation (unreviewed entries).

Sub-pathway: pimeloyl-CoA from pimelate
Step 1 of 1: 6-carboxyhexanoate--CoA ligase (EC 6.2.1.14). Genes: CIMIT_09415 (A0A076NHZ4)
  heptanedioate + ATP + CoA = 6-carboxyhexanoyl-CoA + AMP + diphosphate [RHEA:14781]

Pathway: pimeloyl-CoA biosynthesis (metabolic intermediate metabolism) in Corynebacterium imitans.
